Pathway: Novobiocin biosynthesis - Arsenicicoccus sp. oral taxon 190
KEGG pathway ars00401
Organism: Arsenicicoccus sp. oral taxon 190 (Prokaryotes > Bacteria > Actinomycetota > Arsenicicoccus)
Projected from a reference pathway through KEGG orthologs, so not all of it need apply to this organism.
Class: Metabolism > Biosynthesis of other secondary metabolites

Reactions
L-Tyrosine <=> 3-(4-Hydroxyphenyl)pyruvate. L-Tyrosine + 2-Oxoglutarate <=> 3-(4-Hydroxyphenyl)pyruvate + L-Glutamate (R00734, EC 2.6.1.1, 2.6.1.9). Catalysed by aspartate aminotransferase: ADJ73_02320; histidinol-phosphate aminotransferase: ADJ73_03290, ADJ73_10815.
Prephenate => 3-(4-Hydroxyphenyl)pyruvate. Prephenate + NAD+ <=> 3-(4-Hydroxyphenyl)pyruvate + CO2 + NADH + H+ (R01728, EC 1.3.1.12). Catalysed by prephenate dehydrogenase: ADJ73_12035.
